Protein glycosylation in Micromonospora craniellae

Class: Protein modification. Proteins placed by automatic annotation (unreviewed entries).

Other members. Genes: D0Q02_15250 (A0A372FYS3)
